Methylglyoxal degradation in Plenodomus lingam JN3

Class: Secondary metabolite metabolism. Proteins placed by automatic annotation (unreviewed entries).

Sub-pathway: (R)-lactate from methylglyoxal
Step 1 of 2: lactoylglutathione lyase (EC 4.4.1.5). Genes: LEMA_P111070.1 (E4ZXU3)
  (R)-S-lactoylglutathione = methylglyoxal + glutathione [RHEA:19069]
Step 2 of 2: hydroxyacylglutathione hydrolase (EC 3.1.2.6). Genes: LEMA_P108360.1 (E4ZYP5)
  an S-(2-hydroxyacyl)glutathione + H2O = a 2-hydroxy carboxylate + glutathione + H(+) [RHEA:21864]
